Organism: Zostera marina
Source: MapMan bin assignment (PLAZA 5.0)

Genes assigned to this bin (2):
- Zosma03g19050
- Zosma04g21870

MapMan bin: Vesicle trafficking > post-Golgi trafficking > clathrin coated vesicle (CCV) machinery > CCV accessory factor activities > adaptor protein (ECA1/2)
Identifier: 22.3.1.8.2
Parent bin: Vesicle trafficking > post-Golgi trafficking > clathrin coated vesicle (CCV) machinery > CCV accessory factor activities
